Thymidylate biosynthesis in Tunicatimonas pelagia NBRC 107804

Genome GCF_030506325.1 (Bacteroidota); 3 of 7 orthologous groups present.

- Dcd, dCTP deaminase (COG0717; EC 3.5.4.13): P0M28_RS01215 (WP_302207557.1, 180 aa), P0M28_RS17770 (WP_302203944.1, 171 aa)
- Dut, dUTP pyrophosphatase (dUTPase) (COG0756; EC 3.6.1.23): P0M28_RS20735 (WP_302210927.1, 150 aa)
- ThyA, Thymidylate synthase (COG0207; EC 2.1.1.45): P0M28_RS09175 (WP_302209543.1, 264 aa)
Not found in this genome: NrdD (COG1328), Dut2 (COG4508), ThyX (COG1351), Tmk (COG0125)
